Organism: Populus trichocarpa
Source: MapMan bin assignment (PLAZA 5.0)

Component (4):
LOC7469819, LOC7469818, LOC7458153, LOC7489575

Component (4):
LOC18101521, LOC7462681, LOC7469962, LOC7485297

MapMan bin: Protein homeostasis > ubiquitin-proteasome system > ubiquitin-fold protein conjugation > ubiquitin conjugation (ubiquitylation) > polyubiquitination > Ubc13-Uev1 conjugating E2 complex
Identifier: 19.2.2.1.5.1
Parent bin: Protein homeostasis > ubiquitin-proteasome system > ubiquitin-fold protein conjugation > ubiquitin conjugation (ubiquitylation) > polyubiquitination
Child terms with annotated genes: Protein homeostasis > ubiquitin-proteasome system > ubiquitin-fold protein conjugation > ubiquitin conjugation (ubiquitylation) > polyubiquitination > Ubc13-Uev1 conjugating E2 complex > component Ubc13 (4); Protein homeostasis > ubiquitin-proteasome system > ubiquitin-fold protein conjugation > ubiquitin conjugation (ubiquitylation) > polyubiquitination > Ubc13-Uev1 conjugating E2 complex > component Uev1 (4)
